Pathway: Polycomb repressive complex - Myotis yumanensis (Yuma myotis)
KEGG pathway myum03083
Organism: Myotis yumanensis (Yuma myotis) (Eukaryotes > Animals > Mammals > Chiroptera)
Derived from the reference map by orthology, which does not show that the pathway is active here.
Class: Genetic Information Processing > Chromosome

[Genes]
* SKP1 (139010488): (RefSeq) S-phase kinase-associated protein 1 [K03094]
* CSNK2B (139012706): casein kinase II subunit beta [K03115]
* MAX (139012390): Max protein [K04453]
* EP300 (139007595): E1A/CREB-binding protein [K04498; EC 2.3.1.48]
* CREBBP (139009106): E1A/CREB-binding protein [K04498; EC 2.3.1.48]
* TFDP1 (139006056): transcription factor Dp-1 [K04683]
* 138992901: histone deacetylase 1/2 [K06067; EC 3.5.1.98]
* HDAC1 (139003125): histone deacetylase 1/2 [K06067; EC 3.5.1.98]
* HDAC2 (139012242): histone deacetylase 1/2 [K06067; EC 3.5.1.98]
* UBE2D3 (138992930): ubiquitin-conjugating enzyme E2 D [K06689; EC 2.3.2.23]
* UBE2D2 (139010427): ubiquitin-conjugating enzyme E2 D [K06689; EC 2.3.2.23]
* 139013702: ubiquitin-conjugating enzyme E2 D [K06689; EC 2.3.2.23]
* UBE2D4 (139016618): ubiquitin-conjugating enzyme E2 D [K06689; EC 2.3.2.23]
* UBE2D1 (139021930): ubiquitin-conjugating enzyme E2 D [K06689; EC 2.3.2.23]
* E2F6 (139019696): transcription factor E2F6 [K09390]
* FOXK2 (138995065): forkhead box protein K [K09404]
* FOXK1 (139010162): forkhead box protein K [K09404]
* KDM2B (138997545): F-box and leucine-rich repeat protein 10/11 [K10276; EC 1.14.11.27]
* KDM2A (139018805): F-box and leucine-rich repeat protein 10/11 [K10276; EC 1.14.11.27]
* RNF2 (138995988): E3 ubiquitin-protein ligase RNF1/2 [K10695; EC 2.3.2.27]
* RING1 (139012630): E3 ubiquitin-protein ligase RNF1/2 [K10695; EC 2.3.2.27]
* RBBP4 (139003132): histone-binding protein RBBP4 [K10752]
* EZH2 (139016292): [histone H3]-lysine27 N-trimethyltransferase EZH2 [K11430; EC 2.1.1.356]
* CBX4 (138994193): E3 SUMO-protein ligase CBX4 [K11452; EC 2.3.2.-]
* CBX7 (139007572): chromobox protein 7 [K11454]
* CBX8 (138993662): chromobox protein 8 [K11455]
* PHC1 (139007356): polyhomeotic-like protein 1 [K11456]
* PHC2 (139003150): polyhomeotic-like protein 2 [K11457]
* BMI1 (139021916): polycomb group RING finger protein 4 [K11459]
* SCMH1 (139003319): polycomb protein SCMH1 [K11461]
* EED (139017410): polycomb protein EED [K11462]
* SUZ12 (138994740): polycomb protein SUZ12 [K11463]
* 139009462: sex comb on midleg-like protein 1 [K11464]
* PHF1 (139012616): PHD finger protein 1 [K11467]
* YAF2 (139007217): YY1-associated factor 2 [K11468]
* RYBP (138992308): RING1 and YY1-binding protein [K11469]
* PCGF6 (139021448): polycomb group RING finger protein 6 [K11470]
* ASXL1 (139013808): additional sex combs-like protein [K11471]
* ASXL3 (139014687): additional sex combs-like protein [K11471]
* ASXL2 (139019738): additional sex combs-like protein [K11471]
* JARID2 (139003613): protein Jumonji [K11478]
* AURKB (138994347): aurora kinase B [K11479; EC 2.7.11.1]
* MTF2 (139003569): metal regulatory transcription factor 2 [K11485]
* PHF19 (139020821): PHD finger protein 19 [K11486]
* PCGF3 (138998652): polycomb group RING finger protein 3 [K11488]
* PCGF5 (139021892): polycomb group RING finger protein 5 [K11489]
* CBX3 (139016425): chromobox protein 3 [K11586]
* DCAF7 (138995171): DDB1- and CUL4-associated factor 7 [K11805]
* 139009064: ubiquitin carboxyl-terminal hydrolase 7 [K11838; EC 3.4.19.12]
* USP7 (139009068): ubiquitin carboxyl-terminal hydrolase 7 [K11838; EC 3.4.19.12]
* USP16 (139004345): ubiquitin carboxyl-terminal hydrolase 16/45 [K11844; EC 3.4.19.12]
* USP45 (139012310): ubiquitin carboxyl-terminal hydrolase 16/45 [K11844; EC 3.4.19.12]
* 139021463: ubiquitin carboxyl-terminal hydrolase 16/45 [K11844; EC 3.4.19.12]
* TEX10 (139020964): pre-rRNA-processing protein IPI1 [K14827]
* WDR5B (139003893): COMPASS component SWD3 [K14963]
* WDR5 (139020641): COMPASS component SWD3 [K14963]
* EZH1 (138994735): [histone H3]-lysine27 N-trimethyltransferase EZH1 [K17451; EC 2.1.1.356]
* AEBP2 (139007294): zinc finger protein AEBP2 [K17452]
* AUTS2 (139008985): autism susceptibility gene 2 protein [K23214]
* MBD5 (139015333): methyl-CpG-binding domain protein 5 [K23219]
* MGA (139016550): MAX gene-associated protein [K23399]
* FBRSL1 (138997561): fibrosin-1-like protein [K26254]
* EPOP (138993722): elongin BC and Polycomb repressive complex 2-associated protein [K26259]
* LCOR (139021858): ligand-dependent corepressor [K26260]
* MBD6 (139006985): methyl-CpG-binding domain protein 6 [K26585]
